Menaquinone biosynthesis in Myotis brandtii

Class: Quinol/quinone metabolism. Proteins placed by automatic annotation (unreviewed entries).

Member: 4-hydroxybenzoate polyprenyltransferase (EC 2.5.1.39). Genes: D623_10022011 (S7N5E3)
  menadiol + (2E,6E,10E)-geranylgeranyl diphosphate = menaquinol-4 + diphosphate [RHEA:74083]
  all-trans-decaprenyl diphosphate + 4-hydroxybenzoate = 4-hydroxy-3-(all-trans-decaprenyl)benzoate + diphosphate [RHEA:44564]
